Organism: Hoeflea marina. Proteins placed by automatic annotation (unreviewed entries).

Sub-pathway: 3,4-dihydroxybenzoate from 3-dehydroquinate
Step 2 of 2: 3-dehydroshikimate dehydratase (EC 4.2.1.118). Genes: DFR52_103102 (A0A317PHS1)
  3-dehydroshikimate = 3,4-dihydroxybenzoate + H2O [RHEA:24848]

Pathway: 3,4-dihydroxybenzoate biosynthesis (aromatic compound metabolism) in Hoeflea marina.
